beta-Lactam resistance - Chryseobacterium fluminis
KEGG pathway cflu01501
Organism: Chryseobacterium fluminis (Prokaryotes > Bacteria > Bacteroidota > Chryseobacterium)
Projected from a reference pathway through KEGG orthologs, so not all of it need apply to this organism.
Class: Human Diseases > Drug resistance: antimicrobial

## Interactions and regulation (reference wiring, genes placed by orthology)
* ODZ84_16760 [nagZ] indirectly inhibits ODZ84_01265 [blaI]/ODZ84_03570 [blaI].
* ODZ84_01265 [blaI]/ODZ84_03570 [blaI] represses expression of bla-A.
* bla-A inhibits beta-Lactam antibiotics.
* beta-Lactam antibiotics inhibits ODZ84_14955 [mrdA], ODZ84_13705 [ftsI] and the complex of ODZ84_01675 [acrA] group (ODZ84_01675 [acrA], ODZ84_10175 [acrA], ODZ84_18935 [acrA], ODZ84_20475 [acrA], ODZ84_03415 [acrA]) + ODZ84_03420 [tolC] group (ODZ84_03420 [tolC], ODZ84_05680 [tolC], ODZ84_14405 [tolC], ODZ84_21875 [tolC], ODZ84_10185 [oprM], ODZ84_20485 [oprM], ODZ84_01685 [oprM]).

## Genes
* ODZ84_16760: glycoside hydrolase family 3 protein [K01207; EC 3.2.1.52]
* ODZ84_01265: BlaI/MecI/CopY family transcriptional regulator [K02171]
* ODZ84_03570: BlaI/MecI/CopY family transcriptional regulator [K02171]
* bla-A (ODZ84_04615): CGA/CIA family class A beta-lactamase [K17836; EC 3.5.2.6]
* ODZ84_01675: efflux RND transporter periplasmic adaptor subunit [K03585]
* ODZ84_10175: efflux RND transporter periplasmic adaptor subunit [K03585]
* ODZ84_18935: efflux RND transporter periplasmic adaptor subunit [K03585]
* ODZ84_20475: efflux RND transporter periplasmic adaptor subunit [K03585]
* ODZ84_03415: efflux RND transporter periplasmic adaptor subunit [K03585]
* ODZ84_10185: efflux transporter outer membrane subunit [K18139]
* ODZ84_20485: TolC family protein [K18139]
* ODZ84_01685: efflux transporter outer membrane subunit [K18139]
* ODZ84_03420: TolC family protein [K12340]
* ODZ84_05680: TolC family protein [K12340]
* ODZ84_14405: TolC family protein [K12340]
* ODZ84_21875: TolC family protein [K12340]
* ODZ84_14955: penicillin-binding transpeptidase domain-containing protein [K05515; EC 3.4.16.4]
* ODZ84_13705: penicillin-binding transpeptidase domain-containing protein [K03587; EC 3.4.16.4]
